One subsystem of Lachancea_thermotolerans (Yeast-Species-GEMs, models), a genome-scale metabolic model of Lachancea thermotolerans: 91 reactions and 19 genes.

1. acetyl-CoA C-acyltransferase (palmitoyl-CoA), EC 2.3.1.16
   3-oxooctadecanoyl-CoA + coenzyme A -> acetyl-CoA + palmitoyl-CoA  (peroxisome)
   Genes: POT1

2. carnitine O-acetyltransferase, EC 2.3.1.7
   (R)-carnitine + acetyl-CoA -> coenzyme A + O-acetylcarnitine  (peroxisome)
   Genes: CAT2

3. acyl-CoA oxidase (hexadecanoyl-CoA), EC 1.3.3.6
   oxygen + palmitoyl-CoA -> hexadec-2-enoyl-CoA + hydrogen peroxide  (peroxisome)
   Genes: POX1

4. fatty-acid--CoA ligase (hexadecanoate), EC 6.2.1.3
   ATP + coenzyme A + palmitate <-> AMP + diphosphate + palmitoyl-CoA  (peroxisome)
   Genes: FAA2

5. acetyl-CoA C-acyltransferase (tetracosanoyl-CoA), EC 2.3.1.16
   3-oxohexacosanoyl-CoA + coenzyme A -> acetyl-CoA + tetracosanoyl-CoA  (peroxisome)
   Genes: POT1

6. acyl-CoA oxidase (tetracosanoyl-CoA), EC 1.3.3.6
   oxygen + tetracosanoyl-CoA -> hydrogen peroxide + trans-tetracos-2-enoyl-CoA  (peroxisome)
   Genes: POX1

7. acetyl-CoA C-acyltransferase (myristoyl-CoA), EC 2.3.1.16
   3-oxopalmitoyl-CoA + coenzyme A -> acetyl-CoA + myristoyl-CoA  (peroxisome)
   Genes: POT1

8. acyl-CoA oxidase (tetradecanoyl-CoA), EC 1.3.3.6
   myristoyl-CoA + oxygen -> hydrogen peroxide + trans-tetradec-2-enoyl-CoA  (peroxisome)
   Genes: POX1

9. fatty-acid--CoA ligase (tetradecanoate), EC 6.2.1.3
   ATP + coenzyme A + myristate <-> AMP + diphosphate + myristoyl-CoA  (peroxisome)
   Genes: FAA2

10. acetyl-CoA C-acyltransferase (lauroyl-CoA), EC 2.3.1.16
   3-oxotetradecanoyl-CoA + coenzyme A -> acetyl-CoA + lauroyl-CoA  (peroxisome)
   Genes: POT1

11. acyl-CoA oxidase (dodecanoyl-CoA), EC 1.3.3.6
   lauroyl-CoA + oxygen -> hydrogen peroxide + trans-dodec-2-enoyl-CoA  (peroxisome)
   Genes: POX1

12. fatty-acid--CoA ligase (dodecanoate), EC 6.2.1.3
   ATP + coenzyme A + laurate <-> AMP + diphosphate + lauroyl-CoA  (peroxisome)
   Genes: FAA2

13. acetyl-CoA C-acyltransferase (octanoyl-CoA), EC 2.3.1.16
   3-oxodecanoyl-CoA + coenzyme A -> acetyl-CoA + octanoyl-CoA  (peroxisome)
   Genes: POT1

14. fatty-acid--CoA ligase (octanoate), EC 6.2.1.3
   ATP + coenzyme A + octanoate <-> AMP + diphosphate + octanoyl-CoA  (peroxisome)
   Genes: FAA2

15. acyl-CoA oxidase (octanoyl-CoA), EC 1.3.3.6
   octanoyl-CoA + oxygen -> hydrogen peroxide + trans-oct-2-enoyl-CoA  (peroxisome)
   Genes: POX1

16. acetyl-CoA C-acyltransferase (decanoyl-CoA), EC 2.3.1.16
   3-oxolauroyl-CoA + coenzyme A -> acetyl-CoA + decanoyl-CoA  (peroxisome)
   Genes: POT1

17. acyl-CoA oxidase (decanoyl-CoA), EC 1.3.3.6
   decanoyl-CoA + oxygen -> hydrogen peroxide + trans-dec-2-enoyl-CoA  (peroxisome)
   Genes: POX1

18. fatty-acid--CoA ligase (decanoate), EC 6.2.1.3
   ATP + coenzyme A + decanoate <-> AMP + decanoyl-CoA + diphosphate  (peroxisome)
   Genes: FAA2

19. alanine glyoxylate aminotransferase, EC 2.6.1.44
   glyoxylate + L-alanine -> L-glycine + pyruvate  (cytoplasm)
   Genes: AGX1

20. carnitine O-acetyltransferase, EC 2.3.1.7
   coenzyme A + O-acetylcarnitine -> (R)-carnitine + acetyl-CoA  (mitochondrion)
   Genes: CAT2

21. catalase, EC 1.11.1.6
   2 hydrogen peroxide -> 2 H2O + oxygen  (cytoplasm)
   Genes: CTT1

22. catalase, EC 1.11.1.6
   2 hydrogen peroxide -> 2 H2O + oxygen  (peroxisome)
   Genes: CTA1

23. isocitrate dehydrogenase (NADP), EC 1.1.1.42
   isocitrate + NADP(+) <-> 2-oxoglutarate + carbon dioxide + NADPH  (cytoplasm)
   Genes: IDP2

24. mevalonate kinase (atp), EC 2.7.1.36
   (R)-mevalonate + ATP -> (R)-5-phosphomevalonic acid + ADP + H+  (cytoplasm)
   Genes: ERG12

25. mevalonate kinase (ctp), EC 2.7.1.36
   (R)-mevalonate + CTP -> (R)-5-phosphomevalonic acid + CDP + H+  (cytoplasm)
   Genes: ERG12

26. mevalonate kinase (gtp), EC 2.7.1.36
   (R)-mevalonate + GTP -> (R)-5-phosphomevalonic acid + GDP + H+  (cytoplasm)
   Genes: ERG12

27. mevalonate kinase (UTP), EC 2.7.1.36
   (R)-mevalonate + UTP -> (R)-5-phosphomevalonic acid + H+ + UDP  (cytoplasm)
   Genes: ERG12

28. NAD diphosphatase, EC 3.6.1.22
   H2O + NAD -> AMP + 2 H+ + NMN  (peroxisome)
   Genes: NPY1

29. isocitrate dehydrogenase, EC 1.1.1.42
   isocitrate + NADP(+) -> 2-oxoglutarate + carbon dioxide + NADPH  (mitochondrion)
   Genes: IDP1

30. fatty-acid--CoA ligase (dodecanoate), ER membrane, EC 6.2.1.3
   coenzyme A + ATP + laurate <-> lauroyl-CoA + AMP + diphosphate  (endoplasmic reticulum membrane)
   Genes: FAA1

31. fatty-acid--CoA ligase (tetradecanoate), ER membrane, EC 6.2.1.3
   coenzyme A + ATP + myristate <-> myristoyl-CoA + AMP + diphosphate  (endoplasmic reticulum membrane)
   Genes: FAA4 or FAA1

32. fatty-acid--CoA ligase (hexadecanoate), ER membrane, EC 6.2.1.3
   coenzyme A + ATP + palmitate <-> palmitoyl-CoA + AMP + diphosphate  (endoplasmic reticulum membrane)
   Genes: FAA4 or FAA1

33. fatty-acid--CoA ligase (hexadecenoate), ER membrane, EC 6.2.1.3
   coenzyme A + ATP + palmitoleate <-> palmitoleoyl-CoA(4-) + AMP + diphosphate  (endoplasmic reticulum membrane)
   Genes: FAA4 or FAA1

34. fatty-acid--CoA ligase (octadecanoate), ER membrane, EC 6.2.1.3
   coenzyme A + ATP + stearate <-> stearoyl-CoA + AMP + diphosphate  (endoplasmic reticulum membrane)
   Genes: FAA4 or FAA1

35. fatty-acid--CoA ligase (octadecenoate), ER membrane, EC 6.2.1.3
   coenzyme A + ATP + oleate <-> oleoyl-CoA + AMP + diphosphate  (endoplasmic reticulum membrane)
   Genes: FAA4 or FAA1

36. fatty-acid--CoA ligase (dodecanoate), lipid particle, EC 6.2.1.3
   coenzyme A + ATP + laurate <-> diphosphate + AMP + lauroyl-CoA  (lipid particle)
   Genes: FAA1

37. fatty-acid--CoA ligase (tetradecanoate), lipid particle, EC 6.2.1.3
   coenzyme A + ATP + myristate <-> diphosphate + AMP + myristoyl-CoA  (lipid particle)
   Genes: FAA4 or FAA1

38. fatty-acid--CoA ligase (hexadecanoate), lipid particle, EC 6.2.1.3
   coenzyme A + ATP + palmitate <-> diphosphate + AMP + palmitoyl-CoA  (lipid particle)
   Genes: FAA4 or FAA1

39. fatty-acid--CoA ligase (hexadecenoate), lipid particle, EC 6.2.1.3
   coenzyme A + ATP + palmitoleate <-> diphosphate + AMP + palmitoleoyl-CoA(4-)  (lipid particle)
   Genes: FAA4 or FAA1

40. fatty-acid--CoA ligase (octadecanoate), lipid particle, EC 6.2.1.3
   coenzyme A + ATP + stearate <-> diphosphate + AMP + stearoyl-CoA  (lipid particle)
   Genes: FAA4 or FAA1

41. fatty-acid--CoA ligase (octadecenoate), lipid particle, EC 6.2.1.3
   coenzyme A + ATP + oleate <-> diphosphate + AMP + oleoyl-CoA  (lipid particle)
   Genes: FAA4 or FAA1

42. fatty-acid--CoA ligase (hexadecenoate), peroxisome, EC 6.2.1.3
   ATP + coenzyme A + palmitoleate <-> AMP + diphosphate + palmitoleoyl-CoA(4-)  (peroxisome)
   Genes: FAA2

43. acyl-CoA oxidase (palmitoleoyl-CoA), EC 1.3.3.6
   oxygen + palmitoleoyl-CoA(4-) -> hydrogen peroxide + trans-2,cis-9-hexadecadienoyl-CoA  (peroxisome)
   Genes: POX1

44. fatty-acid--CoA ligase (octadecanoate), peroxisome, EC 6.2.1.3
   ATP + coenzyme A + stearate <-> AMP + diphosphate + stearoyl-CoA  (peroxisome)
   Genes: FAA2

45. acyl-CoA oxidase (octadecanoyl-CoA), EC 1.3.3.6
   oxygen + stearoyl-CoA -> hydrogen peroxide + trans-octadec-2-enoyl-CoA  (peroxisome)
   Genes: POX1

46. fatty-acid--CoA ligase (octadecenoate), peroxisome, EC 6.2.1.3
   ATP + coenzyme A + oleate <-> AMP + diphosphate + oleoyl-CoA  (peroxisome)
   Genes: FAA2

47. acyl-CoA oxidase (oleoyl-CoA), EC 1.3.3.6
   oleoyl-CoA + oxygen -> hydrogen peroxide + trans-2,cis-9-octadecadienoyl-CoA  (peroxisome)
   Genes: POX1

48. fatty-acid--CoA ligase (arachidate), cell envelope, EC 6.2.1.3
   ATP + coenzyme A + arachidate <-> AMP + diphosphate + icosanoyl-CoA  (cell envelope)
   Genes: FAA3

49. fatty-acid--CoA ligase (behenate), cell envelope, EC 6.2.1.3
   ATP + coenzyme A + behenate <-> AMP + diphosphate + docosanoyl-CoA  (cell envelope)
   Genes: FAA3

50. fatty-acid--CoA ligase (lignoceric acid), cell envelope, EC 6.2.1.3
   ATP + coenzyme A + lignoceric acid <-> AMP + diphosphate + tetracosanoyl-CoA  (cell envelope)
   Genes: FAA3

51. fatty-acid--CoA ligase (cerotic acid), cell envelope, EC 6.2.1.3
   ATP + coenzyme A + cerotic acid <-> AMP + diphosphate + hexacosanoyl-CoA  (cell envelope)
   Genes: FAA3

52. acetyl-CoA C-acyltransferase (acetyl-CoA), EC 2.3.1.16
   coenzyme A + acetoacetyl-CoA -> 2 acetyl-CoA  (peroxisome)
   Genes: POT1

53. acetyl-CoA C-acyltransferase (butanoyl-CoA), EC 2.3.1.16
   coenzyme A + 3-oxohexanoyl-CoA -> acetyl-CoA + butanoyl-CoA  (peroxisome)
   Genes: POT1

54. acyl-CoA oxidase (butanoyl-CoA), EC 1.3.3.6
   oxygen + butanoyl-CoA -> hydrogen peroxide + but-2-enoyl-CoA  (peroxisome)
   Genes: POX1

55. acetyl-CoA C-acyltransferase (hexanoyl-CoA), EC 2.3.1.16
   coenzyme A + 3-oxooctanoyl-CoA -> acetyl-CoA + hexanoyl-CoA  (peroxisome)
   Genes: POT1

56. acyl-CoA oxidase (hexanoyl-CoA), EC 1.3.3.6
   oxygen + hexanoyl-CoA -> hydrogen peroxide + trans-hex-2-enoyl-CoA  (peroxisome)
   Genes: POX1

57. acetyl-CoA C-acyltransferase (stearoyl-CoA), EC 2.3.1.16
   coenzyme A + 3-oxoicosanoyl-CoA -> acetyl-CoA + stearoyl-CoA  (peroxisome)
   Genes: POT1

58. acetyl-CoA C-acyltransferase (icosanoyl-CoA), EC 2.3.1.16
   coenzyme A + 3-oxodocosanoyl-CoA -> acetyl-CoA + icosanoyl-CoA  (peroxisome)
   Genes: POT1

59. acyl-CoA oxidase (icosanoyl-CoA), EC 1.3.3.6
   oxygen + icosanoyl-CoA -> hydrogen peroxide + trans-icos-2-enoyl-CoA  (peroxisome)
   Genes: POX1

60. acetyl-CoA C-acyltransferase (docosanoyl-CoA), EC 2.3.1.16
   coenzyme A + 3-oxotetracosanoyl-CoA -> acetyl-CoA + docosanoyl-CoA  (peroxisome)
   Genes: POT1

61. acyl-CoA oxidase (docosanoyl-CoA), EC 1.3.3.6
   oxygen + docosanoyl-CoA -> hydrogen peroxide + trans-docos-2-enoyl-CoA  (peroxisome)
   Genes: POX1

62. acetyl-CoA C-acyltransferase (cis-tetradec-7-enoyl-CoA), EC 2.3.1.16
   coenzyme A + 3-oxo-cis-hexadec-9-enoyl-CoA -> acetyl-CoA + cis-tetradec-7-enoyl-CoA  (peroxisome)
   Genes: POT1

63. acyl-CoA oxidase (cis-tetradec-7-enoyl-CoA), EC 1.3.3.6
   oxygen + cis-tetradec-7-enoyl-CoA -> hydrogen peroxide + trans-2,cis-7-tetradecadienoyl-CoA  (peroxisome)
   Genes: POX1

64. acetyl-CoA C-acyltransferase (cis-dodec-5-enoyl-CoA), EC 2.3.1.16
   coenzyme A + 3-oxo-cis-tetradec-7-enoyl-CoA -> acetyl-CoA + cis-dodec-5-enoyl-CoA  (peroxisome)
   Genes: POT1

65. acyl-CoA oxidase (cis-dodec-5-enoyl-CoA), EC 1.3.3.6
   oxygen + cis-dodec-5-enoyl-CoA -> hydrogen peroxide + trans-2,cis-5-dodecadienoyl-CoA  (peroxisome)
   Genes: POX1

66. delta3,delta2-enoyl-CoA isomerase (trans-2,cis-5-dodecadienoyl-CoA), EC 5.3.3.8
   trans-2,cis-5-dodecadienoyl-CoA -> trans-3,cis-5-dodecadienoyl-CoA  (peroxisome)
   Genes: ECI1

67. acetyl-CoA C-acyltransferase (cis-dec-3-enoyl-CoA), EC 2.3.1.16
   coenzyme A + 3-oxo-cis-dodec-5-enoyl-CoA -> acetyl-CoA + cis-dec-3-enoyl-CoA  (peroxisome)
   Genes: POT1

68. delta3,delta2-enoyl-CoA isomerase (cis-dec-3-enoyl-CoA), EC 5.3.3.8
   cis-dec-3-enoyl-CoA -> trans-dec-2-enoyl-CoA  (peroxisome)
   Genes: ECI1

69. acetyl-CoA C-acyltransferase (cis-hexadec-7-enoyl-CoA), EC 2.3.1.16
   coenzyme A + 3-oxo-cis-octadec-9-enoyl-CoA -> acetyl-CoA + cis-hexadec-7-enoyl-CoA  (peroxisome)
   Genes: POT1

70. acyl-CoA oxidase (cis-hexadec-7-enoyl-CoA), EC 1.3.3.6
   oxygen + cis-hexadec-7-enoyl-CoA -> hydrogen peroxide + trans-2,cis-7-hexadecadienoyl-CoA  (peroxisome)
   Genes: POX1

71. acetyl-CoA C-acyltransferase (cis-tetradec-5-enoyl-CoA), EC 2.3.1.16
   coenzyme A + 3-oxo-cis-hexadec-7-enoyl-CoA -> acetyl-CoA + cis-tetradec-5-enoyl-CoA  (peroxisome)
   Genes: POT1

72. acyl-CoA oxidase (cis-tetradec-5-enoyl-CoA), EC 1.3.3.6
   oxygen + cis-tetradec-5-enoyl-CoA -> hydrogen peroxide + trans-2,cis-5-tetradecadienoyl-CoA  (peroxisome)
   Genes: POX1

73. delta3,delta2-enoyl-CoA isomerase (trans-2,cis-5-tetradecadienoyl-CoA), EC 5.3.3.8
   trans-2,cis-5-tetradecadienoyl-CoA -> trans-3,cis-5-tetradecadienoyl-CoA  (peroxisome)
   Genes: ECI1

74. acetyl-CoA C-acyltransferase (cis-dodec-3-enoyl-CoA), EC 2.3.1.16
   coenzyme A + 3-oxo-cis-tetradec-5-enoyl-CoA -> acetyl-CoA + cis-dodec-3-enoyl-CoA  (peroxisome)
   Genes: POT1

75. delta3,delta2-enoyl-CoA isomerase (cis-dodec-3-enoyl-CoA), EC 5.3.3.8
   cis-dodec-3-enoyl-CoA -> trans-dodec-2-enoyl-CoA  (peroxisome)
   Genes: ECI1

76. 2,4-dienoyl-CoA reductase (trans-2,trans-4-dodecadienoyl-CoA), EC 1.3.1.34
   H+ + NADPH + trans-2,trans-4-dodecadienoyl-CoA -> NADP(+) + trans-dodec-3-enoyl-CoA  (peroxisome)
   Genes: SPS19

77. isocitrate dehydrogenase (NADP+), peroxisomal, EC 1.1.1.42
   isocitrate + NADP(+) -> 2-oxoglutarate + carbon dioxide + NADPH  (peroxisome)
   Genes: IDP3

78. delta3,delta2-enoyl-CoA isomerase (trans-dodec-3-enoyl-CoA), EC 5.3.3.8
   trans-dodec-3-enoyl-CoA -> trans-dodec-2-enoyl-CoA  (peroxisome)
   Genes: ECI1

79. 2,4-dienoyl-CoA reductase (trans-2,trans-4-tetradecadienoyl-CoA), EC 1.3.1.34
   H+ + NADPH + trans-2,trans-4-tetradecadienoyl-CoA -> NADP(+) + trans-tetradec-3-enoyl-CoA  (peroxisome)
   Genes: SPS19

80. delta3,delta2-enoyl-CoA isomerase (trans-tetradec-3-enoyl-CoA), EC 5.3.3.8
   trans-tetradec-3-enoyl-CoA -> trans-tetradec-2-enoyl-CoA  (peroxisome)
   Genes: ECI1

81. fatty acyl-CoA transport via ABC system (C12:0)
   ATP [cytoplasm] + H2O [cytoplasm] + lauroyl-CoA [cytoplasm] -> ADP [cytoplasm] + H+ [cytoplasm] + lauroyl-CoA [peroxisome] + phosphate [cytoplasm]
   Genes: PXA2 and PXA1

82. fatty acyl-CoA transport via ABC system (C14:0)
   ATP [cytoplasm] + H2O [cytoplasm] + myristoyl-CoA [cytoplasm] -> ADP [cytoplasm] + H+ [cytoplasm] + myristoyl-CoA [peroxisome] + phosphate [cytoplasm]
   Genes: PXA2 and PXA1

83. fatty acyl-CoA transport via ABC system (C16:0)
   ATP [cytoplasm] + H2O [cytoplasm] + palmitoyl-CoA [cytoplasm] -> ADP [cytoplasm] + H+ [cytoplasm] + palmitoyl-CoA [peroxisome] + phosphate [cytoplasm]
   Genes: PXA2 and PXA1

84. fatty acyl-CoA transport via ABC system (C16:1)
   ATP [cytoplasm] + H2O [cytoplasm] + palmitoleoyl-CoA(4-) [cytoplasm] -> ADP [cytoplasm] + H+ [cytoplasm] + phosphate [cytoplasm] + palmitoleoyl-CoA(4-) [peroxisome]
   Genes: PXA2 and PXA1

85. fatty acyl-CoA transport via ABC system (C18:0)
   ATP [cytoplasm] + H2O [cytoplasm] + stearoyl-CoA [cytoplasm] -> ADP [cytoplasm] + H+ [cytoplasm] + phosphate [cytoplasm] + stearoyl-CoA [peroxisome]
   Genes: PXA2 and PXA1

86. fatty acyl-CoA transport via ABC system (C18:1)
   ATP [cytoplasm] + H2O [cytoplasm] + oleoyl-CoA [cytoplasm] -> ADP [cytoplasm] + H+ [cytoplasm] + oleoyl-CoA [peroxisome] + phosphate [cytoplasm]
   Genes: PXA2 and PXA1

87. fatty acyl-CoA transport via ABC system (C20:0)
   ATP [cytoplasm] + H2O [cytoplasm] + icosanoyl-CoA [cytoplasm] -> ADP [cytoplasm] + H+ [cytoplasm] + phosphate [cytoplasm] + icosanoyl-CoA [peroxisome]
   Genes: PXA2 and PXA1

88. fatty acyl-CoA transport via ABC system (C22:0)
   ATP [cytoplasm] + H2O [cytoplasm] + docosanoyl-CoA [cytoplasm] -> ADP [cytoplasm] + H+ [cytoplasm] + phosphate [cytoplasm] + docosanoyl-CoA [peroxisome]
   Genes: PXA2 and PXA1

89. fatty acyl-CoA transport via ABC system (C24:0)
   ATP [cytoplasm] + H2O [cytoplasm] + tetracosanoyl-CoA [cytoplasm] -> ADP [cytoplasm] + H+ [cytoplasm] + phosphate [cytoplasm] + tetracosanoyl-CoA [peroxisome]
   Genes: PXA2 and PXA1

90. fatty acyl-CoA transport via ABC system (C26:0)
   ATP [cytoplasm] + H2O [cytoplasm] + hexacosanoyl-CoA [cytoplasm] -> ADP [cytoplasm] + H+ [cytoplasm] + hexacosanoyl-CoA [peroxisome] + phosphate [cytoplasm]
   Genes: PXA2 and PXA1

91. acyl-CoA oxidase (hexacosanoyl-CoA), EC 1.3.3.6
   hexacosanoyl-CoA + oxygen -> hydrogen peroxide + trans-hexacos-2-enoyl-CoA  (peroxisome)
   Genes: POX1

Subsystem: Peroxisome